Organism: Pseudohaemophilus paraphrohaemolyticus. Proteins placed by automatic annotation (unreviewed entries).

Sub-pathway: ADP-L-glycero-beta-D-manno-heptose from D-glycero-beta-D-manno-heptose 7-phosphate
Step 3 of 4: D-glycero-beta-D-manno-heptose 1-phosphate adenylyltransferase (EC 2.7.7.70); D-glycero-beta-D-manno-heptose-7-phosphate kinase (EC 2.7.1.167). Genes: hldE (DPV92_02050, A0A369ZXF6)
  D-glycero-beta-D-manno-heptose 1-phosphate + ATP + H(+) = ADP-D-glycero-beta-D-manno-heptose + diphosphate [RHEA:27465]
  D-glycero-beta-D-manno-heptose 7-phosphate + ATP = D-glycero-beta-D-manno-heptose 1,7-bisphosphate + ADP + H(+) [RHEA:27473]
Step 4 of 4: ADP-glyceromanno-heptose 6-epimerase (EC 5.1.3.20). Genes: hldD (DPV92_08100, A0A369ZR92)
  ADP-D-glycero-beta-D-manno-heptose = ADP-L-glycero-beta-D-manno-heptose [RHEA:17577]

Pathway: ADP-L-glycero-beta-D-manno-heptose biosynthesis (nucleotide-sugar biosynthesis) in Pseudohaemophilus paraphrohaemolyticus.
